LPS lipid A biosynthesis in Planococcus halocryophilus

Class: Bacterial outer membrane biogenesis. Proteins placed by automatic annotation (unreviewed entries).

Member: glucosamine-1-phosphate N-acetyltransferase (EC 2.3.1.157); UDP-N-acetylglucosamine diphosphorylase (EC 2.7.7.23). Genes: glmU (BBI08_12750, A0A1C7DTT2)
  alpha-D-glucosamine 1-phosphate + acetyl-CoA = N-acetyl-alpha-D-glucosamine 1-phosphate + CoA + H(+) [RHEA:13725]
  N-acetyl-alpha-D-glucosamine 1-phosphate + UTP + H(+) = UDP-N-acetyl-alpha-D-glucosamine + diphosphate [RHEA:13509]
